Organism: Daucus carota
Source: MapMan bin assignment (PLAZA 5.0)

Genes assigned to this bin (6):
DCAR_001544, DCAR_003100, DCAR_008753, DCAR_012743, DCAR_015021, DCAR_015357

MapMan bin: Cell wall organisation > pectin > xylogalacturonan > biosynthesis > xylogalacturonan xylosyltransferase
Identifier: 21.3.4.1.1
Parent bin: Cell wall organisation > pectin > xylogalacturonan > biosynthesis
